One subsystem of EMBL GEMs Tenacibaculum ovolyticum DSM 18103, a genome-scale metabolic model of Tenacibaculum ovolyticum DSM 18103: 41 reactions and 22 genes.
The model file names no subsystems; reactions are grouped by the subsystem or pathway that their identifiers have in BiGG, VMH, KEGG or MetaCyc, so a group may be only a fragment of its pathway.

reaction | equation | compartment | EC | gene rule | PMID
2 Phosphoglycolate transport inout via proton symport | H+ [extracellular space] + 2-Phosphoglycolate [extracellular space] ⇌ 2-Phosphoglycolate [cytosol] + H+ [cytosol] | several | - | - | -
5 Methylthio D ribose transport inout via proton symport | 5-Methylthio-D-ribose [extracellular space] + H+ [extracellular space] ⇌ 5-Methylthio-D-ribose [cytosol] + H+ [cytosol] | several | - | - | -
4 aminobenzoate extracellular to cytosol | 4-Aminobenzoate [extracellular space] ⇌ 4-Aminobenzoate [cytosol] | several | - | - | -
Adenosine transport in via proton symport | Adenosine [extracellular space] + H+ [extracellular space] → Adenosine [cytosol] + H+ [cytosol] | several | - | WP_028887254.1 | -
L aspartate reversible transport via proton symport | L-Aspartate [extracellular space] + H+ [extracellular space] ⇌ L-Aspartate [cytosol] + H+ [cytosol] | several | - | WP_028889562.1 | -
Citrate transport in via Ni complex | Citrate [extracellular space] + H+ [extracellular space] + Nickel [extracellular space] → Citrate [cytosol] + H+ [cytosol] + Nickel [cytosol] | several | - | - | -
Copper export via ATPase | ATP [cytosol] + Cu2+ [cytosol] + H2O [cytosol] → ADP [cytosol] + H+ [cytosol] + Phosphate [cytosol] + Cu2+ [extracellular space] | several | 3.6.3.4 | WP_028888485.1 | -
Cytidine transport in via proton symport | Cytidine [extracellular space] + H+ [extracellular space] → Cytidine [cytosol] + H+ [cytosol] | several | - | WP_028887254.1 | -
D-alanine transport via proton symport | D-Alanine [extracellular space] + H+ [extracellular space] ⇌ D-Alanine [cytosol] + H+ [cytosol] | several | - | WP_028888701.1 | -
D-serine transport via proton symport | H+ [extracellular space] + D-Serine [extracellular space] ⇌ H+ [cytosol] + D-Serine [cytosol] | several | - | WP_028888701.1 | -
Iron (II) transport via ABC system | ATP [cytosol] + H2O [cytosol] + Fe2+ [extracellular space] → ADP [cytosol] + Fe2+ [cytosol] + H+ [cytosol] + Phosphate [cytosol] | several | - | WP_028889850.1 or WP_028890277.1 | -
Iron  III  dicitrate transport via ABC system | ATP [cytosol] + H2O [cytosol] + 2 Citrate [extracellular space] + Fe3+ [extracellular space] → ADP [cytosol] + 2 Citrate [cytosol] + Fe3+ [cytosol] + H+ [cytosol] + Phosphate [cytosol] | several | - | WP_051263795.1 | -
Folate transport via proton simport | H+ [extracellular space] + Folate [extracellular space] ⇌ H+ [cytosol] + Folate [cytosol] | several | - | - | -
Galactitol transport via PEP:Pyr PTS | Phosphoenolpyruvate [cytosol] + Galactitol [extracellular space] → Galactitol 1-phosphate [cytosol] + Pyruvate [cytosol] | several | - | - | -
D-glucuronate transport via proton symport, reversible | D-Glucuronate [extracellular space] + H+ [extracellular space] ⇌ D-Glucuronate [cytosol] + H+ [cytosol] | several | - | - | -
L glutamate transport via proton symport  reversible | L-Glutamate [extracellular space] + H+ [extracellular space] ⇌ L-Glutamate [cytosol] + H+ [cytosol] | several | - | WP_028889562.1 | -
Na+/glutamate symport | L-Glutamate [extracellular space] + Sodium [extracellular space] → L-Glutamate [cytosol] + Sodium [cytosol] | several | - | WP_028889562.1 | -
Glycine betaine transport via proton symport, reversible | Glycine betaine [extracellular space] + H+ [extracellular space] ⇌ Glycine betaine [cytosol] + H+ [cytosol] | several | - | - | -
Ydroxyphenylacetate transport in via proton symporter | H+ [extracellular space] + 4-Hydroxyphenylacetate [extracellular space] ⇌ H+ [cytosol] + 4-Hydroxyphenylacetate [cytosol] | several | - | - | -
L isoleucine reversible transport via proton symport | H+ [extracellular space] + L-Isoleucine [extracellular space] ⇌ H+ [cytosol] + L-Isoleucine [cytosol] | several | - | WP_028889852.1 | -
Inositol transport in via proton symport | H+ [extracellular space] + Myo-Inositol [extracellular space] ⇌ H+ [cytosol] + Myo-Inositol [cytosol] | several | - | - | -
Potassium transport via uniport (facilitated diffusion) | Potassium [extracellular space] → Potassium [cytosol] | several | - | WP_028889712.1 | -
L leucine reversible transport via proton symport | H+ [extracellular space] + L-Leucine [extracellular space] ⇌ H+ [cytosol] + L-Leucine [cytosol] | several | - | WP_028889852.1 | -
L lysine transport out via proton antiport reversible | L-Lysine [cytosol] + H+ [extracellular space] → H+ [cytosol] + L-Lysine [extracellular space] | several | - | WP_028888577.1 | -
Malate HNa lactate antiporter | L-Lactate [cytosol] + Sodium [cytosol] + 2 H+ [extracellular space] + L-Malate [extracellular space] → 2 H+ [cytosol] + L-Malate [cytosol] + L-Lactate [extracellular space] + Sodium [extracellular space] | several | - | WP_028887223.1 | -
Magnesium transport in/out via permease (no H+) | Magnesium [extracellular space] → Magnesium [cytosol] | several | - | WP_028888264.1 | -
Manganese transport via ABC system | ATP [cytosol] + H2O [cytosol] + Mn2+ [extracellular space] → ADP [cytosol] + H+ [cytosol] + Mn2+ [cytosol] + Phosphate [cytosol] | several | 3.6.3.35 | WP_028889989.1 and WP_028889990.1 and WP_028889991.1 and WP_028889992.1 | -
Ammonia ireversible transport (periplasm) | H+ [periplasm] + Ammonium [periplasm] → H+ [cytosol] + Ammonium [cytosol] | several | - | WP_028888039.1 | -
O-antigen unit (O5) translocase | H+ [periplasm] + Undecaprenyl diphosphate galactose-rhamnose-mannose-abequose-acetyl [cytosol] → H+ [cytosol] + Undecaprenyl diphosphate galactose-rhamnose-mannose-abequose-acetyl [periplasm] | several | - | - | -
O-antigen unit (O5) translocase | Undecaprenyl diphosphate galactose-rhamnose-mannose-abequose-acetyl [periplasm] → Undecaprenyl diphosphate galactose-rhamnose-mannose-abequose-acetyl [extracellular space] | several | - | - | -
Nicotinamide riboside transport into periplasm | N Ribosylnicotinamide C11H15N2O5 [extracellular space] → N Ribosylnicotinamide C11H15N2O5 [periplasm] | several | - | - | -
Nicotinamide riboside transport | N Ribosylnicotinamide C11H15N2O5 [periplasm] → N Ribosylnicotinamide C11H15N2O5 [cytosol] | several | - | WP_028887274.1 | -
Sulfate transport in via proton symport | H+ [extracellular space] + Sulfate [extracellular space] → H+ [cytosol] + Sulfate [cytosol] | several | - | WP_028887285.1 or WP_043706826.1 or WP_081411174.1 | -
Sulfur diffusion | Sulfur [extracellular space] ⇌ Sulfur [cytosol] | several | - | none (spontaneous) | -
Thymidine transport in via proton symport | H+ [extracellular space] + Thymidine [extracellular space] → H+ [cytosol] + Thymidine [cytosol] | several | - | WP_028887254.1 | -
Urate permease | H+ [extracellular space] + Urate [extracellular space] ⇌ H+ [cytosol] + Urate [cytosol] | several | - | - | -
L valine reversible transport via proton symport | H+ [extracellular space] + L-Valine [extracellular space] ⇌ H+ [cytosol] + L-Valine [cytosol] | several | - | WP_028889852.1 | -
Citrate transport in via Co complex | Citrate [extracellular space] + Co2+ [extracellular space] + H+ [extracellular space] → Citrate [cytosol] + Co2+ [cytosol] + H+ [cytosol] | several | - | - | -
Cobalt (Co+2) transport via diffusion (extracellular to cytoplasm) | Co2+ [cytosol] ⇌ Co2+ [extracellular space] | several | - | - | -
Formate transport in via proton symport | Formate [extracellular space] + H+ [extracellular space] → Formate [cytosol] + H+ [cytosol] | several | - | WP_028889864.1 | -
Formate transport via diffusion | Formate [cytosol] → Formate [extracellular space] | several | - | WP_028889864.1 | -

Genes: WP_028887254.1, WP_028889562.1, WP_028888485.1, WP_028888701.1, WP_028889850.1, WP_028890277.1, WP_051263795.1, WP_028889864.1, WP_028889852.1, WP_028889712.1, WP_028888577.1, WP_028887223.1, WP_028888264.1, WP_028889989.1, WP_028889990.1, WP_028889991.1, WP_028889992.1, WP_028888039.1, WP_028887274.1, WP_028887285.1, WP_043706826.1, WP_081411174.1

Subsystem: Transport